EMBL GEMs Flavobacterium subsaxonicum WB 4 1 42 DSM 21790: Purine and Pyrimidine Biosynthesis
Organism: Flavobacterium subsaxonicum WB 4 1 42 DSM 21790
23 reactions and 23 genes.
The model file names no subsystems; reactions are grouped by the subsystem or pathway that their identifiers have in BiGG, VMH, KEGG or MetaCyc, so a group may be only a fragment of its pathway.

- L-Aspartate + GTP + IMP -> N6-(1,2-Dicarboxyethyl)-AMP + GDP + 2 H+ + Phosphate in the cytosol. Adenylosuccinate synthase (EC 6.3.4.4), encoded by WP_026992961.1.
- N6-(1,2-Dicarboxyethyl)-AMP <-> AMP + Fumarate in the cytosol. Adenylsuccinate lyase (EC 4.3.2.2), encoded by WP_026992415.1.
- (S)-2-[5-Amino-1-(5-phospho-D-ribosyl)imidazole-4-carboxamido]succinate <-> 5-Amino-1-(5-Phospho-D-ribosyl)imidazole-4-carboxamide + Fumarate in the cytosol. Adenylosuccinate lyase (EC 4.3.2.2), encoded by WP_026992415.1.
- 10-Formyltetrahydrofolate + 5-Amino-1-(5-Phospho-D-ribosyl)imidazole-4-carboxamide <-> 5-Formamido-1-(5-phospho-D-ribosyl)imidazole-4-carboxamide + 5,6,7,8-Tetrahydrofolate in the cytosol. Phosphoribosylaminoimidazolecarboxamide formyltransferase (EC 2.1.2.3), encoded by WP_026990582.1.
- H2O + IMP <-> 5-Formamido-1-(5-phospho-D-ribosyl)imidazole-4-carboxamide in the cytosol. IMP cyclohydrolase (EC 3.5.4.10), encoded by WP_026990582.1.
- 10-Formyltetrahydrofolate + N1-(5-Phospho-D-ribosyl)glycinamide <-> N2-Formyl-N1-(5-phospho-D-ribosyl)glycinamide + H+ + 5,6,7,8-Tetrahydrofolate in the cytosol. Phosphoribosylglycinamide formyltransferase (EC 2.1.2.2), encoded by WP_026989910.1 or WP_026991270.1.
- ATP + N2-Formyl-N1-(5-phospho-D-ribosyl)glycinamide + L-Glutamine + H2O -> ADP + 2-(Formamido)-N1-(5-phospho-D-ribosyl)acetamidine + L-Glutamate + H+ + Phosphate in the cytosol. Phosphoribosylformylglycinamidine synthase (EC 6.3.5.3), encoded by WP_026990111.1.
- ATP + 2-(Formamido)-N1-(5-phospho-D-ribosyl)acetamidine -> ADP + 5-amino-1-(5-phospho-D-ribosyl)imidazole + 2 H+ + Phosphate in the cytosol. Phosphoribosylaminoimidazole synthase (EC 6.3.3.1), encoded by WP_026991986.1 or WP_026992781.1.
- L-Aspartate + Carbamoyl phosphate -> N-Carbamoyl-L-aspartate + H+ + Phosphate in the cytosol. Aspartate carbamoyltransferase (EC 2.1.3.2), encoded by WP_026989675.1.
- (S)-Dihydroorotate + H2O <-> N-Carbamoyl-L-aspartate + H+ in the cytosol. Dihydroorotase (EC 3.5.2.3), encoded by WP_026989980.1 or WP_026989982.1 or WP_081663214.1.
- ATP + L-Glutamine + H2O + UTP -> ADP + CTP + L-Glutamate + 2 H+ + Phosphate in the cytosol. CTP synthase (glutamine) (EC 6.3.4.2), encoded by WP_026992938.1.
- (S)-Dihydroorotate + Ubiquinone-8 -> Orotate + Ubiquinol-8 in the cytosol. Dihydoorotic acid dehydrogenase (quinone8), encoded by WP_026991682.1.
- Orotidine 5'-phosphate + Diphosphate <-> Orotate + 5-Phospho-alpha-D-ribose 1-diphosphate in the cytosol. Orotate phosphoribosyltransferase (EC 2.4.2.10), encoded by WP_026993311.1.
- L-Glutamine + H2O + 5-Phospho-alpha-D-ribose 1-diphosphate -> L-Glutamate + Diphosphate + 5-Phospho-beta-D-ribosylamine in the cytosol. Glutamine phosphoribosyldiphosphate amidotransferase (EC 2.4.2.14), encoded by WP_026989914.1.
- ATP + Glycine + 5-Phospho-beta-D-ribosylamine <-> ADP + N1-(5-Phospho-D-ribosyl)glycinamide + H+ + Phosphate in the cytosol. Phosphoribosylglycinamide synthase (EC 6.3.4.13), encoded by WP_026992781.1.
- ATP + Formate + N1-(5-Phospho-D-ribosyl)glycinamide -> ADP + N2-Formyl-N1-(5-phospho-D-ribosyl)glycinamide + H+ + Phosphate in the cytosol. GAR transformylase-T (EC 2.1.2.-), encoded by WP_026991270.1.
- (S)-Dihydroorotate + Menaquinone 8 -> Menaquinol 8 + Orotate in the cytosol. Dihydroorotic acid (menaquinone-8), encoded by WP_026991682.1.
- H2O + IMP + Nicotinamide adenine dinucleotide -> H+ + Nicotinamide adenine dinucleotide - reduced + Xanthosine 5'-phosphate in the cytosol. IMP dehydrogenase (EC 1.1.1.205), encoded by WP_026991684.1 or WP_026992108.1.
- ATP + Ammonium + Xanthosine 5'-phosphate -> AMP + GMP + 2 H+ + Diphosphate in the cytosol. GMP synthase (EC 6.3.5.2), encoded by WP_026991580.1.
- DATP + GMP <-> DADP + GDP in the cytosol. Guanylate kinase  GMPdATP (EC 2.7.4.8), encoded by WP_026989824.1.
- ATP + L-Glutamine + H2O + Xanthosine 5'-phosphate -> AMP + L-Glutamate + GMP + 2 H+ + Diphosphate in the cytosol. GMP synthase (EC 6.3.5.2), encoded by WP_026991401.1 or WP_026991580.1.
- H+ + Orotidine 5'-phosphate -> CO2 + UMP in the cytosol. Orotidine-5'-phosphate decarboxylase (EC 4.1.1.23), encoded by WP_026991488.1.
- 5-amino-1-(5-phospho-D-ribosyl)imidazole-4-carboxylate + L-Aspartate + ATP -> (S)-2-[5-Amino-1-(5-phospho-D-ribosyl)imidazole-4-carboxamido]succinate + ADP + H+ + Phosphate in the cytosol. Phosphoribosylaminoimidazolesuccinocarboxamide synthase (EC 6.3.2.6), encoded by WP_026989678.1.